Organism: Clostridium cadaveris. Proteins placed by automatic annotation (unreviewed entries).

Sub-pathway: formate from pyruvate
Step 1 of 1: formate C-acetyltransferase (EC 2.3.1.54). Genes: SAMN04487885_11289 (A0A1I2M2N3)
  formate + acetyl-CoA = pyruvate + CoA [RHEA:11844]

Pathway: pyruvate fermentation (fermentation) in Clostridium cadaveris.
